DNA replication in Streptomyces murinus

Class: Genetic information processing. Proteins placed by automatic annotation (unreviewed entries).

Member: ribonucleoside-diphosphate reductase (EC 1.17.4.1). Genes: HDA42_005064 (A0A7W3NSD4), HDA42_005063 (A0A7W3NSH9)
  a 2'-deoxyribonucleoside 5'-diphosphate + [thioredoxin]-disulfide + H2O = a ribonucleoside 5'-diphosphate + [thioredoxin]-dithiol [RHEA:23252]
